Protoporphyrin-IX biosynthesis in Calidithermus roseus

Class: Porphyrin-containing compound metabolism. Proteins placed by automatic annotation (unreviewed entries).

Sub-pathway: 5-aminolevulinate from L-glutamyl-tRNA(Glu)
Step 1 of 2: glutamyl-tRNA reductase (EC 1.2.1.70). Genes: hemA (Mrose_00914, A0A399EXM9)
  (S)-4-amino-5-oxopentanoate + tRNA(Glu) + NADP(+) = L-glutamyl-tRNA(Glu) + NADPH + H(+) [RHEA:12344]
Step 2 of 2: glutamate-1-semialdehyde 2,1-aminomutase (EC 5.4.3.8). Genes: hemL (Mrose_00919, A0A399EXG4)
  (S)-4-amino-5-oxopentanoate = 5-aminolevulinate [RHEA:14265]

Sub-pathway: coproporphyrinogen-III from 5-aminolevulinate
Step 1 of 4: porphobilinogen synthase (EC 4.2.1.24). Genes: hemB (Mrose_00917, A0A399EWF7)
  2 5-aminolevulinate = porphobilinogen + 2 H2O + H(+) [RHEA:24064]
Step 3 of 4: uroporphyrinogen-III synthase (EC 4.2.1.75). Genes: hemD (Mrose_00916, A0A399EUR2)
  hydroxymethylbilane = uroporphyrinogen III + H2O [RHEA:18965]
Step 4 of 4: uroporphyrinogen decarboxylase (EC 4.1.1.37). Genes: hemE (Mrose_00918, A0A399EZA4)
  uroporphyrinogen III + 4 H(+) = coproporphyrinogen III + 4 CO2 [RHEA:19865]
